Ubiquinone biosynthesis in Acidithiobacillus marinus

Class: Cofactor biosynthesis. Proteins placed by automatic annotation (unreviewed entries).

Member: 4-hydroxybenzoate polyprenyltransferase (EC 2.5.1.39). Genes: ubiA (B1757_03025, A0A2I1DPH3)
  all-trans-octaprenyl diphosphate + 4-hydroxybenzoate = 4-hydroxy-3-(all-trans-octaprenyl)benzoate + diphosphate [RHEA:27782]
Member: 2-methoxy-6-polyprenyl-1,4-benzoquinol methylase (EC 2.1.1.201); demethylmenaquinone methyltransferase (EC 2.1.1.163). Genes: ubiE (B1757_01260, A0A2I1DQ48)
  a 2-methoxy-6-(all-trans-polyprenyl)benzene-1,4-diol + S-adenosyl-L-methionine = a 5-methoxy-2-methyl-3-(all-trans-polyprenyl)benzene-1,4-diol + S-adenosyl-L-homocysteine + H(+) [RHEA:28286]
  a 2-demethylmenaquinol + S-adenosyl-L-methionine = a menaquinol + S-adenosyl-L-homocysteine + H(+) [RHEA:42640]
Member: 3-demethylubiquinol 3-O-methyltransferase (EC 2.1.1.64); 2-polyprenyl-6-hydroxyphenol methylase (EC 2.1.1.222). Genes: ubiG (B1757_05160, A0A2I1DN25)
  a 3-demethylubiquinol + S-adenosyl-L-methionine = a ubiquinol + S-adenosyl-L-homocysteine + H(+) [RHEA:44380]
  a 3-(all-trans-polyprenyl)benzene-1,2-diol + S-adenosyl-L-methionine = a 2-methoxy-6-(all-trans-polyprenyl)phenol + S-adenosyl-L-homocysteine + H(+) [RHEA:31411]
Member: 3-demethoxyubiquinol 3-hydroxylase (EC 1.14.99.60). Genes: coq7 (B1757_06415, A0A2I1DMD2)
  a 5-methoxy-2-methyl-3-(all-trans-polyprenyl)benzene-1,4-diol + AH2 + O2 = a 3-demethylubiquinol + A + H2O [RHEA:50908]
Other members. Genes: ubiK (B1757_08890, A0A2I1DLD0), B1757_08900 (A0A2I1DLD6), B1757_08895 (A0A2I1DLF0), B1757_01330 (A0A2I1DQ72)
